Organism: Neobacillus massiliamazoniensis. Proteins placed by automatic annotation (unreviewed entries).

Sub-pathway: isopentenyl diphosphate from 1-deoxy-D-xylulose 5-phosphate
Step 1 of 6: 1-deoxy-D-xylulose-5-phosphate reductoisomerase (EC 1.1.1.267). Genes: dxr (BN000_00372, A0A0U1NRV8)
  2-C-methyl-D-erythritol 4-phosphate + NADP(+) = 1-deoxy-D-xylulose 5-phosphate + NADPH + H(+) [RHEA:13717]
Step 2 of 6: 2-C-methyl-D-erythritol 4-phosphate cytidylyltransferase (EC 2.7.7.60). Genes: ispD (BN000_05340, A0A0U1P4T3)
  2-C-methyl-D-erythritol 4-phosphate + CTP + H(+) = 4-CDP-2-C-methyl-D-erythritol + diphosphate [RHEA:13429]
Step 3 of 6: 4-(cytidine 5'-diphospho)-2-C-methyl-D-erythritol kinase (EC 2.7.1.148). Genes: ipk (BN000_05451, A0A0U1P536)
  4-CDP-2-C-methyl-D-erythritol + ATP = 4-CDP-2-C-methyl-D-erythritol 2-phosphate + ADP + H(+) [RHEA:18437]
Step 4 of 6: 2-C-methyl-D-erythritol 2,4-cyclodiphosphate synthase (EC 4.6.1.12). Genes: ispF (BN000_05341, A0A0U1P4Y4)
  4-CDP-2-C-methyl-D-erythritol 2-phosphate = 2-C-methyl-D-erythritol 2,4-cyclic diphosphate + CMP [RHEA:23864]
Step 5 of 6: (E)-4-hydroxy-3-methylbut-2-enyl-diphosphate synthase (flavodoxin) (EC 1.17.7.3). Genes: ispG (BN000_04155, A0A0U1P1H9)
  (2E)-4-hydroxy-3-methylbut-2-enyl diphosphate + oxidized [flavodoxin] + H2O + 2 H(+) = 2-C-methyl-D-erythritol 2,4-cyclic diphosphate + reduced [flavodoxin] [RHEA:43604]
Step 6 of 6: 4-hydroxy-3-methylbut-2-enyl diphosphate reductase (EC 1.17.7.4). Genes: ispH (BN000_04165, A0A0U1P1I8)
  dimethylallyl diphosphate + 2 oxidized [2Fe-2S]-[ferredoxin] + H2O = (2E)-4-hydroxy-3-methylbut-2-enyl diphosphate + 2 reduced [2Fe-2S]-[ferredoxin] + 2 H(+) [RHEA:24825]
  isopentenyl diphosphate + 2 oxidized [2Fe-2S]-[ferredoxin] + H2O = (2E)-4-hydroxy-3-methylbut-2-enyl diphosphate + 2 reduced [2Fe-2S]-[ferredoxin] + 2 H(+) [RHEA:24488]

Pathway: isopentenyl diphosphate biosynthesis via DXP pathway (isoprenoid biosynthesis) in Neobacillus massiliamazoniensis.
